EMBL GEMs Chryseobacterium soldanellicola DSM 17072: Transport, Outer Membrane Porin
Organism: Chryseobacterium soldanellicola DSM 17072
76 reactions and 3 genes.
The model file names no subsystems; reactions are grouped by the subsystem or pathway that their identifiers have in BiGG, VMH, KEGG or MetaCyc, so a group may be only a fragment of its pathway.

1. LalaDgluMdap (tripeptide) transport via diffusion (extracellular to periplasm)
   L-alanine-D-glutamate-meso-2,6-diaminoheptanedioate [extracellular space] <-> L-alanine-D-glutamate-meso-2,6-diaminoheptanedioate [periplasm]

2. 5-Dehydro-D-gluconate transport via diffusion (extracellular to periplasm)
   5-Dehydro-D-gluconate [extracellular space] <-> 5-Dehydro-D-gluconate [periplasm]

3. Acetate transport via diffusion (extracellular to periplasm)
   Acetate [extracellular space] <-> Acetate [periplasm]
   Genes: WP_089753033.1 or WP_089753369.1

4. Alpha-ketoglutarate transport via diffusion (extracellular to periplasm)
   2-Oxoglutarate [extracellular space] <-> 2-Oxoglutarate [periplasm]

5. GlcNAc-anhMurNAc transport via diffusion (extracellular to periplasm)
   N-Acetyl-D-glucosamine(anhydrous)N-Acetylmuramic acid [extracellular space] <-> N-Acetyl-D-glucosamine(anhydrous)N-Acetylmuramic acid [periplasm]

6. L-asparagine transport via diffusion (extracellular to periplasm)
   L-Asparagine [extracellular space] <-> L-Asparagine [periplasm]

7. Arsenite transport via diffusion (extracellular to periplasm)
   Arsenite [extracellular space] <-> Arsenite [periplasm]

8. Butyrate transport via diffusion (extracellular to periplasm)
   Butyrate (n-C4:0) [extracellular space] <-> Butyrate (n-C4:0) [periplasm]
   Genes: WP_089753033.1 or WP_089753369.1

9. Calcium (Ca+2) transport via diffusion (extracellular to periplasm), EC 3.6.3.8
   Calcium [extracellular space] <-> Calcium [periplasm]
   Genes: WP_089753033.1 or WP_089753369.1

10. Cadmium (Cd+2) transport via diffusion (extracellular to periplasm)
   Cadmium [extracellular space] <-> Cadmium [periplasm]
   Genes: WP_089753033.1 or WP_089753369.1

11. Cellobiose transport transport via diffusion extracellular to periplasm
   Cellobiose [extracellular space] <-> Cellobiose [periplasm]
   Genes: WP_089756137.1

12. Cellobiose transport via permease
   Cellobiose [periplasm] -> Cellobiose [cytosol]

13. Chloride (Cl-1) transport via diffusion (extracellular to periplasm)
   Chloride [extracellular space] <-> Chloride [periplasm]
   Genes: WP_089753033.1 or WP_089753369.1

14. CO2 transport via diffusion (extracellular to periplasm)
   CO2 [extracellular space] <-> CO2 [periplasm]
   Genes: WP_089753033.1 or WP_089753369.1

15. Cobalt (Co+2) transport via diffusion (extracellular to periplasm)
   Co2+ [extracellular space] <-> Co2+ [periplasm]
   Genes: WP_089753033.1 or WP_089753369.1

16. Copper (Cu+2) transport via diffusion (extracellular to periplasm)
   Cu2+ [extracellular space] <-> Cu2+ [periplasm]
   Genes: WP_089753033.1 or WP_089753369.1

17. Copper (Cu+1) transport via diffusion (extracellular to periplasm)
   Cu+ [extracellular space] <-> Cu+ [periplasm]
   Genes: WP_089753033.1 or WP_089753369.1

18. D-Alanine transport via diffusion (extracellular to periplasm)
   D-Alanine [extracellular space] <-> D-Alanine [periplasm]

19. D-arabinose transport via diffusion (extracellular to periplasm)
   D Arabinose [extracellular space] <-> D Arabinose [periplasm]
   Genes: WP_089756137.1

20. Decanoate transport via diffusion (extracellular to periplasm)
   Decanoate (n-C10:0) [extracellular space] <-> Decanoate (n-C10:0) [periplasm]

21. Deoxyguanosine transport via diffusion (extracellular to periplasm)
   Deoxyguanosine [extracellular space] <-> Deoxyguanosine [periplasm]

22. Deoxyinosine transport via diffusion (extracellular to periplasm)
   Deoxyinosine [extracellular space] <-> Deoxyinosine [periplasm]

23. Ethanol transport via diffusion (extracellular to periplasm)
   Ethanol [extracellular space] <-> Ethanol [periplasm]
   Genes: WP_089753033.1 or WP_089753369.1

24. Iron (II) transport via diffusion (extracellular to periplasm)
   Fe2+ [extracellular space] <-> Fe2+ [periplasm]
   Genes: WP_089753033.1 or WP_089753369.1

25. Iron (III) transport via diffusion (extracellular to periplasm)
   Fe3+ [extracellular space] <-> Fe3+ [periplasm]
   Genes: WP_089753033.1 or WP_089753369.1

26. Formate transport via diffusion (extracellular to periplasm)
   Formate [extracellular space] <-> Formate [periplasm]
   Genes: WP_089753033.1 or WP_089753369.1

27. L-fucose transport via diffusion (extracellular to periplasm)
   L-Fucose [extracellular space] <-> L-Fucose [periplasm]

28. Fumarate transport via diffusion (extracellular to periplasm)
   Fumarate [extracellular space] <-> Fumarate [periplasm]

29. D-glucose 1-phosphate transport via diffusion
   D-Glucose 1-phosphate [extracellular space] <-> D-Glucose 1-phosphate [periplasm]

30. Glycero-3-phosphoethanolamine transport via diffusion (extracellular to periplasm)
   Sn-Glycero-3-phosphoethanolamine [extracellular space] <-> Sn-Glycero-3-phosphoethanolamine [periplasm]

31. D-galactose 1-phosphate transport via diffusion (extracellular to periplasm)
   Alpha-D-Galactose 1-phosphate [extracellular space] <-> Alpha-D-Galactose 1-phosphate [periplasm]

32. D-galactose transport via diffusion (extracellular to periplasm)
   D-Galactose [extracellular space] <-> D-Galactose [periplasm]

33. D-galacturonate transport via diffusion (extracellular to periplasm)
   D-Galacturonate [extracellular space] <-> D-Galacturonate [periplasm]
   Genes: WP_089753033.1 or WP_089753369.1

34. D-glucuronat transport via diffusion (extracellular to periplasm)
   D-Glucuronate [extracellular space] <-> D-Glucuronate [periplasm]
   Genes: WP_089753033.1 or WP_089753369.1

35. L-glutamine transport via diffusion (extracellular to periplasm)
   L-Glutamine [extracellular space] <-> L-Glutamine [periplasm]

36. Glycerol transport via diffusion (extracellular to periplasm)
   Glycerol [extracellular space] <-> Glycerol [periplasm]
   Genes: WP_089753033.1 or WP_089753369.1

37. Guanosine transport via diffusion (extracellular to periplasm)
   Guanosine [extracellular space] <-> Guanosine [periplasm]

38. Glutathione transport via diffusion (extracellular to periplasm)
   Reduced glutathione [extracellular space] <-> Reduced glutathione [periplasm]

39. H2O transport via diffusion (extracellular to periplasm)
   H2O [extracellular space] <-> H2O [periplasm]
   Genes: WP_089753033.1 or WP_089753369.1 (can also be spontaneous)

40. Hydrogen transport via diffusion (extracellular to periplasm)
   H2 [extracellular space] <-> H2 [periplasm]
   Genes: WP_089753033.1 or WP_089753369.1

41. Proton transport via diffusion (extracellular to periplasm)
   H+ [extracellular space] <-> H+ [periplasm]
   Genes: WP_089753033.1 or WP_089753369.1

42. Hexanoate transport via diffusion (extracellular to periplasm)
   Hexanoate (n-C6:0) [extracellular space] <-> Hexanoate (n-C6:0) [periplasm]

43. Hypoxanthine transport via diffusion (extracellular to periplasm)
   Hypoxanthine [extracellular space] <-> Hypoxanthine [periplasm]
   Genes: WP_089753033.1 or WP_089753369.1

44. L-idonate transport via diffusion (extracellular to periplasm)
   L-Idonate [extracellular space] <-> L-Idonate [periplasm]

45. L-isoleucine transport via diffusion (extracellular to periplasm)
   L-Isoleucine [extracellular space] <-> L-Isoleucine [periplasm]
   Genes: WP_089753033.1 or WP_089753369.1

46. Inositol transport via diffusion (extracellular to periplasm)
   Myo-Inositol [extracellular space] <-> Myo-Inositol [periplasm]

47. Potassium transport via diffusion (extracellular to periplasm)
   Potassium [extracellular space] <-> Potassium [periplasm]
   Genes: WP_089753033.1 or WP_089753369.1

48. L-alanyl-D-glutamate transport via diffusion (extracellular to periplasm)
   L-alanine-D-glutamate [extracellular space] <-> L-alanine-D-glutamate [periplasm]

49. L-alanyl-L-glutamate transport via diffusion (extracellular to periplasm)
   L-alanine-L-glutamate [extracellular space] <-> L-alanine-L-glutamate [periplasm]

50. L-leucine transport via diffusion (extracellular to periplasm)
   L-Leucine [extracellular space] <-> L-Leucine [periplasm]
   Genes: WP_089753033.1 or WP_089753369.1

51. L-Lyxose transport via diffusion (extracellular to periplasm)
   L-Lyxose [extracellular space] <-> L-Lyxose [periplasm]

52. D-Malate transport via diffusion (extracellular to periplasm)
   D-Malate [extracellular space] <-> D-Malate [periplasm]

53. Methanol transport via diffusion (extracellular to periplasm)
   Methanol [extracellular space] <-> Methanol [periplasm]
   Genes: WP_089753033.1 or WP_089753369.1

54. Magnesium (Mg+2) transport via diffusion (extracellular to periplasm)
   Magnesium [extracellular space] <-> Magnesium [periplasm]
   Genes: WP_089753033.1 or WP_089753369.1

55. Manganese (Mn+2) transport via diffusion (extracellular to periplasm)
   Mn2+ [extracellular space] <-> Mn2+ [periplasm]
   Genes: WP_089753033.1 or WP_089753369.1

56. Sodium transport via diffusion (extracellular to periplasm)
   Sodium [extracellular space] <-> Sodium [periplasm]
   Genes: WP_089753033.1 or WP_089753369.1

57. Ammonia transport via diffusion (extracellular to periplasm)
   Ammonium [extracellular space] <-> Ammonium [periplasm]
   Genes: WP_089753033.1 or WP_089753369.1 (can also be spontaneous)

58. Nickel transport via diffusion (extracellular to periplasm)
   Nickel [extracellular space] <-> Nickel [periplasm]
   Genes: WP_089753033.1 or WP_089753369.1

59. Nitrite transport via diffusion (extracellular to periplasm)
   Nitrite [extracellular space] <-> Nitrite [periplasm]
   Genes: WP_089753033.1 or WP_089753369.1

60. Nitrate transport via diffusion (extracellular to periplasm)
   Nitrate [extracellular space] <-> Nitrate [periplasm]
   Genes: WP_089753033.1 or WP_089753369.1

61. Oxaloacetate transport via diffusion extracellular to periplasm, EC 5.3.2.2
   Oxaloacetate [extracellular space] <-> Oxaloacetate [periplasm]

62. Octanoate transport via diffusion (extracellular to periplasm)
   Octanoate (n-C8:0) [extracellular space] <-> Octanoate (n-C8:0) [periplasm]

63. Orotate transport via diffusion (extracellular to periplasm)
   Orotate [extracellular space] <-> Orotate [periplasm]

64. L-phenylalanine transport via diffusion (extracellular to periplasm)
   L-Phenylalanine [extracellular space] <-> L-Phenylalanine [periplasm]

65. Phosphate transport via diffusion (extracellular to periplasm)
   Phosphate [extracellular space] <-> Phosphate [periplasm]
   Genes: WP_089753033.1 or WP_089753369.1

66. Propionate transport via diffusion
   Propionate (n-C3:0) [extracellular space] <-> Propionate (n-C3:0) [periplasm]
   Genes: WP_089753033.1 or WP_089753369.1

67. L-Prolinylglycine transport via diffusion (extracellular to periplasm)
   L-Prolinylglycine [extracellular space] <-> L-Prolinylglycine [periplasm]

68. Putrescine transport via diffusion (extracellular to periplasm)
   Putrescine [extracellular space] <-> Putrescine [periplasm]

69. Pyruvate transport via diffusion (extracellular to periplasm)
   Pyruvate [extracellular space] <-> Pyruvate [periplasm]
   Genes: WP_089753033.1 or WP_089753369.1

70. L-rhamnose transport via diffusion (extracellular to periplasm)
   L-Rhamnose [extracellular space] <-> L-Rhamnose [periplasm]

71. Sulfate transport via diffusion (extracellular to periplasm)
   Sulfate [extracellular space] <-> Sulfate [periplasm]
   Genes: WP_089753033.1 or WP_089753369.1

72. Succinate transport via diffusion (extracellular to periplasm)
   Succinate [extracellular space] <-> Succinate [periplasm]

73. D-tartrate transport via diffusion (extracellular to periplasm)
   D-tartrate [extracellular space] <-> D-tartrate [periplasm]

74. Trehalose transport via diffusion (extracellular to periplasm)
   Trehalose [extracellular space] <-> Trehalose [periplasm]

75. L-valine transport via diffusion (extracellular to periplasm)
   L-Valine [extracellular space] <-> L-Valine [periplasm]
   Genes: WP_089753033.1 or WP_089753369.1

76. Zinc (Zn+2) transport via diffusion (extracellular to periplasm)
   Zinc [extracellular space] <-> Zinc [periplasm]
   Genes: WP_089753033.1 or WP_089753369.1

Genes: WP_089753033.1, WP_089753369.1, WP_089756137.1